Organism: Modicisalibacter ilicicola DSM 19980. Proteins placed by automatic annotation (unreviewed entries).

Sub-pathway: 7,8-diaminononanoate from 8-amino-7-oxononanoate (SAM route)
Step 1 of 1: adenosylmethionine--8-amino-7-oxononanoate transaminase (EC 2.6.1.62). Genes: bioA (SAMN02745148_01137, A0A1M4WA57)
  (8S)-8-amino-7-oxononanoate + S-adenosyl-L-methionine = S-adenosyl-4-methylsulfanyl-2-oxobutanoate + (7R,8S)-7,8-diammoniononanoate [RHEA:16861]

Sub-pathway: biotin from 7,8-diaminononanoate
Step 1 of 2: dethiobiotin synthase (EC 6.3.3.3). Genes: bioD (SAMN02745148_01136, A0A1M4WA20)
  (7R,8S)-7,8-diammoniononanoate + CO2 + ATP = (4R,5S)-dethiobiotin + ADP + phosphate + 3 H(+) [RHEA:15805]
Step 2 of 2: biotin synthase (EC 2.8.1.6). Genes: bioB (SAMN02745148_01132, A0A1M4W9Q3)
  (4R,5S)-dethiobiotin + (sulfur carrier)-SH + 2 reduced [2Fe-2S]-[ferredoxin] + 2 S-adenosyl-L-methionine = (sulfur carrier)-H + biotin + 2 5'-deoxyadenosine + 2 L-methionine + 2 oxidized [2Fe-2S]-[ferredoxin] [RHEA:22060]

Not placed at a step:
Member: malonyl-[acyl-carrier protein] O-methyltransferase (EC 2.1.1.197). Genes: bioC (SAMN02745148_01135, A0A1M4W9Z2)
  malonyl-[ACP] + S-adenosyl-L-methionine = malonyl-[ACP] methyl ester + S-adenosyl-L-homocysteine [RHEA:17105]
Member: 8-amino-7-oxononanoate synthase (EC 2.3.1.47). Genes: bioF (SAMN02745148_01133, A0A1M4W9Y3)
  6-carboxyhexanoyl-[ACP] + L-alanine + H(+) = (8S)-8-amino-7-oxononanoate + holo-[ACP] + CO2 [RHEA:42288]

Pathway: biotin biosynthesis (cofactor biosynthesis) in Modicisalibacter ilicicola DSM 19980.
